External stimuli response > pathogen > pattern-triggered immunity (PTI) network > nematode elicitor response
Brassica napus, MapMan bin assignment (PLAZA 5.0)

Identifier: 26.9.1.3
Parent bin: External stimuli response > pathogen > pattern-triggered immunity (PTI) network
Child terms with annotated genes: External stimuli response > pathogen > pattern-triggered immunity (PTI) network > nematode elicitor response > receptor protein kinase (NILR) (7)

External stimuli response > pathogen > pattern-triggered immunity (PTI) network > nematode elicitor response > receptor protein kinase (NILR) (7):
- C02p31760
- C06p48520
- A07p40170
- A02p12680
- C02p20740
- A02p19160
- C02p31740
